Organism: Panicum virgatum
Source: PlantRegMap
Method: promoter motif matches that lie in conserved elements or pass the FunTFBS conservation filter

Targets with a functional binding site (FunTFBS) (32):
Pavir.5KG063500, Pavir.7NG055400, Pavir.1KG409100, Pavir.9KG309300, Pavir.6KG262000, Pavir.2NG463900, Pavir.7KG144600, Pavir.1NG209700, Pavir.3KG029400, Pavir.9NG801000, Pavir.9NG628600, Pavir.7KG077900, Pavir.7KG085700, Pavir.3KG035900, Pavir.7NG135600, Pavir.5KG686800, Pavir.2KG283700, Pavir.J585100, Pavir.2KG149400, Pavir.2NG566400, Pavir.9KG302100, Pavir.5KG131800, Pavir.1KG434900, Pavir.2NG100600, Pavir.4NG198300,
Pavir.7KG347400, Pavir.2KG587800, Pavir.5KG028800, Pavir.1NG428900, Pavir.2NG172000, Pavir.1KG138200, Pavir.4NG172100

Targets with a motif in a conserved element (182):
Pavir.1KG103700 Pavir.1KG133400 Pavir.1KG181700 Pavir.1KG187300 Pavir.1KG219500 Pavir.1KG308700 Pavir.1KG312800 Pavir.1KG314300 Pavir.1KG394400 Pavir.1KG424300 Pavir.1KG447100 Pavir.1KG511000 Pavir.1KG550700 Pavir.1NG050700 Pavir.1NG124400 Pavir.1NG124500 Pavir.1NG278200 Pavir.1NG384300 Pavir.1NG470000 Pavir.1NG470100 Pavir.1NG490600 Pavir.1NG490700 Pavir.1NG501900 Pavir.1NG546400 Pavir.1NG558500
Pavir.2KG019100 Pavir.2KG052900 Pavir.2KG076700 Pavir.2KG241700 Pavir.2KG374100 Pavir.2KG449400 Pavir.2KG499900 Pavir.2KG518500 Pavir.2KG546500 Pavir.2KG592500 Pavir.2NG048700 Pavir.2NG077400 Pavir.2NG139500 Pavir.2NG199500 Pavir.2NG246000 Pavir.2NG345500 Pavir.2NG381300 Pavir.2NG445400 Pavir.2NG460100 Pavir.2NG517100 Pavir.2NG551900 Pavir.2NG608400 Pavir.2NG614400 Pavir.2NG627100 Pavir.3KG055200
Pavir.3KG055300 Pavir.3KG108800 Pavir.3KG124000 Pavir.3KG228500 Pavir.3KG344400 Pavir.3KG476600 Pavir.3KG567000 Pavir.3NG060600 Pavir.3NG078600 Pavir.3NG204200 Pavir.3NG279300 Pavir.4KG103800 Pavir.4KG192100 Pavir.4KG295200 Pavir.4KG330500 Pavir.4KG395200 Pavir.4KG395300 Pavir.4NG023300 Pavir.4NG086200 Pavir.4NG131900 Pavir.4NG270500 Pavir.4NG304400 Pavir.4NG340800 Pavir.5KG183600 Pavir.5KG220400
Pavir.5KG357800 Pavir.5KG366100 Pavir.5KG455700 Pavir.5KG470100 Pavir.5KG481000 Pavir.5KG481700 Pavir.5KG486800 Pavir.5KG487100 Pavir.5KG521100 Pavir.5KG546800 Pavir.5KG604900 Pavir.5KG674800 Pavir.5KG729200 Pavir.5KG759400 Pavir.5NG012900 Pavir.5NG028000 Pavir.5NG109900 Pavir.5NG178400 Pavir.5NG198000 Pavir.5NG449000 Pavir.5NG456300 Pavir.5NG554000 Pavir.5NG593700 Pavir.5NG596700 Pavir.5NG608100
Pavir.5NG618800 Pavir.6KG037400 Pavir.6KG066000 Pavir.6KG092700 Pavir.6KG156000 Pavir.6KG171200 Pavir.6KG204700 Pavir.6KG260300 Pavir.6KG270000 Pavir.6KG325400 Pavir.6KG354600 Pavir.6KG390500 Pavir.6NG160700 Pavir.6NG229300 Pavir.6NG254000 Pavir.6NG364600 Pavir.7KG048700 Pavir.7KG090900 Pavir.7KG096900 Pavir.7KG110200 Pavir.7KG240500 Pavir.7KG351000 Pavir.7KG420100 Pavir.7NG003300 Pavir.7NG019600
Pavir.7NG023900 Pavir.7NG064400 Pavir.7NG095500 Pavir.7NG123300 Pavir.7NG152000 Pavir.7NG164500 Pavir.7NG167300 Pavir.7NG306400 Pavir.7NG341900 Pavir.7NG351300 Pavir.7NG351800 Pavir.7NG359700 Pavir.7NG371000 Pavir.8KG032000 Pavir.8KG222100 Pavir.8NG026300 Pavir.8NG097500 Pavir.8NG098600 Pavir.8NG275200 Pavir.8NG295100 Pavir.9KG084000 Pavir.9KG085500 Pavir.9KG166200 Pavir.9KG286800 Pavir.9KG380000
Pavir.9KG475900 Pavir.9KG540400 Pavir.9KG575700 Pavir.9KG580700 Pavir.9KG588200 Pavir.9KG602400 Pavir.9KG621600 Pavir.9NG061000 Pavir.9NG078700 Pavir.9NG080900 Pavir.9NG108300 Pavir.9NG127000 Pavir.9NG179400 Pavir.9NG192800 Pavir.9NG216300 Pavir.9NG286900 Pavir.9NG321800 Pavir.9NG367200 Pavir.9NG371000 Pavir.9NG439300 Pavir.9NG548600 Pavir.9NG626300 Pavir.9NG748300 Pavir.9NG787800 Pavir.9NG811600
Pavir.J012400 Pavir.J014900 Pavir.J128700 Pavir.J430900 Pavir.J579800 Pavir.J582200 Pavir.J693500

Regulon: Pavir.5KG436500 targets
